3-dehydroquinate biosynthesis I

Organism: Ananas comosus
Source: PineappleCyc enzyme list, placed on PMN pathways by enzyme name (computationally predicted pathway/genome database)

Identifier: PWY-6164
Pathway class: 3-Dehydroquinate Biosynthesis
Part of: chorismate biosynthesis I
Linked pathways: D-erythrose 4-phosphate -> pentose phosphate pathway (non-oxidative branch); 3-dehydroquinate -> chorismate biosynthesis from 3-dehydroquinate; phosphoenolpyruvate -> Glycolysis
Evidence in the reference record: experimental

Summary (from the reference record of this pathway):
Chorismate is an intermediate in the synthesis of three amino acids: L-phenylalanine, L-tyrosine and L-tryptophan. In addition it is a precursor of folic acid, ubiquinone, menaquinone, and enterochelin [PMID 4200844]. Chorismate is synthesized from 3-dehydroquinate, which can be synthesized in different pathways in different organisms. In this pathway, which describes 3-dehydroquinate biosynthesis in bacteria, it is synthesized from the common central metabolism intermediate D-erythrose 4-phosphate in two steps. The pathway describes the first part of the shikimate pathway (see chorismate biosynthesis I), and is found in prokaryotes (mostly bacteria) and several eukaryotes, including ascomycete fungi, apicomplexans, plants and algae [PMID 16963634]. In Escherichia coli, the first reaction in the pathway is catalyzed by three separate enzymes, each of which is subject to feedback inhibition by one of the three amino acids that are synthesized from chorismate - L-phenylalanine, L-tyrosine and L-tryptophan. The enzyme subject to regulation by tryptophan (encoded by aroH) cannot be inhibited more than 60 percent, ensuring that sufficient enzymatic activity is present to permit synthesis of the other four metabolites synthesized from chorismate even in the presence of all three amino acids.

Reaction steps:
1. phosphoenolpyruvate + D-erythrose 4-phosphate + H2O => 3-deoxy-D-arabino-heptulosonate 7-phosphate + phosphate (EC 2.5.1.54; DAHPSYN-RXN)
   enzyme: 3-deoxy-7-phosphoheptulonate synthase, encoded by Aco012887, Aco009558, Aco001233, Aco004069
2. 3-deoxy-D-arabino-heptulosonate 7-phosphate => 3-dehydroquinate + phosphate (EC 4.2.3.4; 3-DEHYDROQUINATE-SYNTHASE-RXN)
   enzyme: 3-dehydroquinate synthase, encoded by Aco013101

Genes (5): Aco012887, Aco009558, Aco001233, Aco004069, Aco013101
